Primary bile acid biosynthesis in Parvimonas parva
Subsystem of 2769485.3 (emmamglass/ProbioticsAndWomensHealth), a genome-scale metabolic model of Parvimonas parva. It holds 4 reactions and 1 gene.
The model file names no subsystems; reactions are grouped by the subsystem or pathway that their identifiers have in BiGG, VMH, KEGG or MetaCyc, so a group may be only a fragment of its pathway.
Identifiers like mfc:BRM9_1563 are KEGG genes, often of other species, which seem to stand in for this genome's matching genes.

1. Glycochenodeoxycholate amidohydrolase (rxn02795_c), EC 3.5.1.24
   Glycochenodeoxycholate + H2O ⇌ Chenodiol + Glycine  (cytosol)
   Genes: mfc:BRM9_1563

2. Glycocholate amidohydrolase (rxn04068_c), EC 3.5.1.24
   Glycocholate + H2O ⇌ Cholate + Glycine  (cytosol)
   Genes: mfc:BRM9_1563

3. Taurocholate amidohydrolase (rxn02015_c), EC 3.5.1.24
   Taurocholate + H2O ⇌ Taurine + Cholate  (cytosol)
   Genes: mfc:BRM9_1563

4. chenodeoxycholoyltaurine amidohydrolase (rxn02796_c), EC 3.5.1.24, 3.5.1.74
   Taurochenodeoxycholate + H2O ⇌ Taurine + Chenodiol  (cytosol)
   Genes: mfc:BRM9_1563